# Cell cycle organisation > cell cycle control > regulation > key regulator (RBR)

Organism: Chara braunii
Source: MapMan bin assignment (PLAZA 5.0)

Genes assigned to this bin (1):
- CBR_g45825

Identifier: 13.1.2.2
Parent bin: Cell cycle organisation > cell cycle control > regulation
